Galactose metabolism in Thermus caliditerrae YIM 77777
Subsystem of EMBL GEMs Thermus caliditerrae YIM 77777, a genome-scale metabolic model of Thermus caliditerrae YIM 77777. It holds 4 reactions and 1 gene.
The model file names no subsystems; reactions are grouped by the subsystem or pathway that their identifiers have in BiGG, VMH, KEGG or MetaCyc, so a group may be only a fragment of its pathway.

1. Galactose 1 phosphate uridylyltransferase (GALT), EC 2.7.7.64
   Alpha-D-Galactose 1-phosphate + H+ + UTP <=> Diphosphate + UDPgalactose  (cytosol)
   Genes: WP_038047490.1

2. Raffinose galactohydrolase (RAFGH), EC 3.2.1.22
   H2O + Raffinose => D-Galactose + Sucrose  (cytosol)

3. Beta-glucuronidase (tryptophanyl) (GLCAASE3)
   H2O + Tryptophanyl-beta-D-glucuronide => D-Glucuronate + H+ + L-Tryptophan  (cytosol)

4. Glucuronosyltransferase (tryptophanyl) (GLCURT)
   L-Tryptophan + UDP-D-glucuronate <=> UDP + Tryptophanyl-beta-D-glucuronide  (cytosol)